Protein lipoylation via endogenous pathway in Croceicoccus naphthovorans

Class: Protein modification. Proteins placed by automatic annotation (unreviewed entries).

Sub-pathway: protein N(6)-(lipoyl)lysine from octanoyl-[acyl-carrier-protein]
Step 1 of 2: lipoyl(octanoyl) transferase (EC 2.3.1.181). Genes: lipB (AB433_01955, A0A0G3XLF0)
  octanoyl-[ACP] + L-lysyl-[protein] = N(6)-octanoyl-L-lysyl-[protein] + holo-[ACP] + H(+) [RHEA:17665]
Step 2 of 2: lipoyl synthase (EC 2.8.1.8). Genes: lipA (AB433_08860, A0A0G3XEX2)
  [[Fe-S] cluster scaffold protein carrying a second [4Fe-4S](2+) cluster] + N(6)-octanoyl-L-lysyl-[protein] + 2 oxidized [2Fe-2S]-[ferredoxin] + 2 S-adenosyl-L-methionine + 4 H(+) = [[Fe-S] cluster scaffold protein] + N(6)-[(R)-dihydrolipoyl]-L-lysyl-[protein] + 4 Fe(3+) + 2 hydrogen sulfide + 2 5'-deoxyadenosine + 2 L-methionine + 2 reduced [2Fe-2S]-[ferredoxin] [RHEA:16585]
